Organism: Methanobrevibacter olleyae. Proteins placed by automatic annotation (unreviewed entries).

Sub-pathway: L-histidine from 5-phospho-alpha-D-ribose 1-diphosphate
Step 1 of 9: ATP phosphoribosyltransferase (EC 2.4.2.17). Genes: YLM1_0594 (A0A126QYP2), hisG (YLM1_1606, A0A126R1J8)
  1-(5-phospho-beta-D-ribosyl)-ATP + diphosphate = 5-phospho-alpha-D-ribose 1-diphosphate + ATP [RHEA:18473]
Step 2 of 9: phosphoribosyl-ATP diphosphatase (EC 3.6.1.31). Genes: hisE (YLM1_1473, A0A126R0X8)
  1-(5-phospho-beta-D-ribosyl)-ATP + H2O = 1-(5-phospho-beta-D-ribosyl)-5'-AMP + diphosphate + H(+) [RHEA:22828]
Step 3 of 9: phosphoribosyl-AMP cyclohydrolase (EC 3.5.4.19). Genes: hisI (YLM1_0654, A0A126QYU7)
  1-(5-phospho-beta-D-ribosyl)-5'-AMP + H2O = 1-(5-phospho-beta-D-ribosyl)-5-[(5-phospho-beta-D-ribosylamino)methylideneamino]imidazole-4-carboxamide [RHEA:20049]
Step 4 of 9: 1-(5-phosphoribosyl)-5-[(5-phosphoribosylamino)methylideneamino]imidazole-4-carboxamide isomerase (EC 5.3.1.16). Genes: hisA (YLM1_1174, A0A126R0B2)
  1-(5-phospho-beta-D-ribosyl)-5-[(5-phospho-beta-D-ribosylamino)methylideneamino]imidazole-4-carboxamide = 5-[(5-phospho-1-deoxy-D-ribulos-1-ylimino)methylamino]-1-(5-phospho-beta-D-ribosyl)imidazole-4-carboxamide [RHEA:15469]
Step 5 of 9: imidazole glycerol-phosphate synthase (EC 4.3.2.10). Genes: hisF (YLM1_1535, A0A126R138)
  5-[(5-phospho-1-deoxy-D-ribulos-1-ylimino)methylamino]-1-(5-phospho-beta-D-ribosyl)imidazole-4-carboxamide + L-glutamine = D-erythro-1-(imidazol-4-yl)glycerol 3-phosphate + 5-amino-1-(5-phospho-beta-D-ribosyl)imidazole-4-carboxamide + L-glutamate + H(+) [RHEA:24793]
Step 5 of 9: imidazole glycerol-phosphate synthase (EC 4.3.2.10); glutaminase (EC 3.5.1.2). Genes: hisH (YLM1_1497, A0A126R1Z8)
  5-[(5-phospho-1-deoxy-D-ribulos-1-ylimino)methylamino]-1-(5-phospho-beta-D-ribosyl)imidazole-4-carboxamide + L-glutamine = D-erythro-1-(imidazol-4-yl)glycerol 3-phosphate + 5-amino-1-(5-phospho-beta-D-ribosyl)imidazole-4-carboxamide + L-glutamate + H(+) [RHEA:24793]
  L-glutamine + H2O = L-glutamate + NH4(+) [RHEA:15889]
Step 6 of 9: imidazoleglycerol-phosphate dehydratase (EC 4.2.1.19). Genes: hisB (YLM1_1677, A0A126R2D8)
  D-erythro-1-(imidazol-4-yl)glycerol 3-phosphate = 3-(imidazol-4-yl)-2-oxopropyl phosphate + H2O [RHEA:11040]
Step 7 of 9: histidinol-phosphate transaminase (EC 2.6.1.9). Genes: hisC (YLM1_0126, A0A126QXW8)
  L-histidinol phosphate + 2-oxoglutarate = 3-(imidazol-4-yl)-2-oxopropyl phosphate + L-glutamate [RHEA:23744]
Step 9 of 9: histidinol dehydrogenase (EC 1.1.1.23). Genes: hisD (YLM1_0559, A0A126QZ62)
  L-histidinol + 2 NAD(+) + H2O = L-histidine + 2 NADH + 3 H(+) [RHEA:20641]

Pathway: L-histidine biosynthesis (amino-acid biosynthesis) in Methanobrevibacter olleyae.
